Threonine biosynthesis in Nitrososphaera viennensis EN76

Genome GCF_000698785.1 (Nitrososphaerota); 2 of 3 orthologous groups present.

- ThrB, Homoserine kinase (COG0083; EC 2.7.1.39): NVIE_RS04065 (WP_075054145.1, 320 aa)
  L-homoserine + ATP = O-phospho-L-homoserine + ADP + H(+)
- ThrC, Threonine synthase (COG0498; EC 4.2.3.1): NVIE_RS02325 (WP_075053843.1, 446 aa), NVIE_RS09890 (WP_075055103.1, 405 aa)
  O-phospho-L-homoserine + H2O = L-threonine + phosphate
Not found in this genome: SrkA (COG2334)
